# protein > synthesis > ribosomal protein > prokaryotic > chloroplast > 30S subunit > S13

Organism: Physcomitrium patens
Source: MapMan bin assignment (MapMan 3, cosmoss V1.6)

Genes assigned to this bin (3):
- Pp1s16_285V6.1
- Pp1s258_19V6.1
- Pp1s258_21V6.1

Identifier: 29.2.1.1.1.1.13
Parent bin: protein > synthesis > ribosomal protein > prokaryotic > chloroplast > 30S subunit
